Organism: Oryza sativa Japonica Group
Source: MapMan bin assignment (MapMan store resource 541)

Genes assigned to this bin (2):
- LOC4338307 (light-harvesting complex-like protein OHP1, chloroplastic)
- LOC4352215 (light-harvesting complex-like protein OHP1, chloroplastic)

MapMan bin: Photosynthesis > photophosphorylation > photosystem II > assembly > HCF244-OHP assembly factor complex > component OHP1
Identifier: 1.1.1.3.7.2
Parent bin: Photosynthesis > photophosphorylation > photosystem II > assembly > HCF244-OHP assembly factor complex
